Organism: Salipiger marinus. Proteins placed by automatic annotation (unreviewed entries).

Sub-pathway: L-histidine from 5-phospho-alpha-D-ribose 1-diphosphate
Step 1 of 9: ATP phosphoribosyltransferase (EC 2.4.2.17). Genes: SAMN04487993_102465 (A0A1G8SIB0)
  1-(5-phospho-beta-D-ribosyl)-ATP + diphosphate = 5-phospho-alpha-D-ribose 1-diphosphate + ATP [RHEA:18473]
Step 2 of 9: phosphoribosyl-ATP diphosphatase (EC 3.6.1.31). Genes: hisE (SAMN04487993_101482, A0A1G8Q3V5)
  1-(5-phospho-beta-D-ribosyl)-ATP + H2O = 1-(5-phospho-beta-D-ribosyl)-5'-AMP + diphosphate + H(+) [RHEA:22828]
Step 3 of 9: phosphoribosyl-AMP cyclohydrolase (EC 3.5.4.19); phosphoribosyl-ATP diphosphatase (EC 3.6.1.31). Genes: hisI (SAMN04487993_103146, A0A1G8TQE7)
  1-(5-phospho-beta-D-ribosyl)-5'-AMP + H2O = 1-(5-phospho-beta-D-ribosyl)-5-[(5-phospho-beta-D-ribosylamino)methylideneamino]imidazole-4-carboxamide [RHEA:20049]
  1-(5-phospho-beta-D-ribosyl)-ATP + H2O = 1-(5-phospho-beta-D-ribosyl)-5'-AMP + diphosphate + H(+) [RHEA:22828]
Step 4 of 9: 1-(5-phosphoribosyl)-5-[(5-phosphoribosylamino)methylideneamino]imidazole-4-carboxamide isomerase (EC 5.3.1.16). Genes: hisA (SAMN04487993_101479, A0A1G8Q5J0)
  1-(5-phospho-beta-D-ribosyl)-5-[(5-phospho-beta-D-ribosylamino)methylideneamino]imidazole-4-carboxamide = 5-[(5-phospho-1-deoxy-D-ribulos-1-ylimino)methylamino]-1-(5-phospho-beta-D-ribosyl)imidazole-4-carboxamide [RHEA:15469]
Step 5 of 9: imidazole glycerol-phosphate synthase (EC 4.3.2.10). Genes: hisF (SAMN04487993_101481, A0A1G8Q3P8)
  5-[(5-phospho-1-deoxy-D-ribulos-1-ylimino)methylamino]-1-(5-phospho-beta-D-ribosyl)imidazole-4-carboxamide + L-glutamine = D-erythro-1-(imidazol-4-yl)glycerol 3-phosphate + 5-amino-1-(5-phospho-beta-D-ribosyl)imidazole-4-carboxamide + L-glutamate + H(+) [RHEA:24793]
Step 5 of 9: imidazole glycerol-phosphate synthase (EC 4.3.2.10); glutaminase (EC 3.5.1.2). Genes: hisH (SAMN04487993_101478, A0A1G8Q4G1)
  5-[(5-phospho-1-deoxy-D-ribulos-1-ylimino)methylamino]-1-(5-phospho-beta-D-ribosyl)imidazole-4-carboxamide + L-glutamine = D-erythro-1-(imidazol-4-yl)glycerol 3-phosphate + 5-amino-1-(5-phospho-beta-D-ribosyl)imidazole-4-carboxamide + L-glutamate + H(+) [RHEA:24793]
  L-glutamine + H2O = L-glutamate + NH4(+) [RHEA:15889]
Step 6 of 9: imidazoleglycerol-phosphate dehydratase (EC 4.2.1.19). Genes: hisB (SAMN04487993_101477, A0A1G8Q3K8)
  D-erythro-1-(imidazol-4-yl)glycerol 3-phosphate = 3-(imidazol-4-yl)-2-oxopropyl phosphate + H2O [RHEA:11040]
Step 7 of 9: histidinol-phosphate transaminase (EC 2.6.1.9). Genes: hisC (SAMN04487993_1001303, A0A1G8I9A6)
  L-histidinol phosphate + 2-oxoglutarate = 3-(imidazol-4-yl)-2-oxopropyl phosphate + L-glutamate [RHEA:23744]
Step 9 of 9: histidinol dehydrogenase (EC 1.1.1.23). Genes: hisD (SAMN04487993_100253, A0A1G8IQD8)
  L-histidinol + 2 NAD(+) + H2O = L-histidine + 2 NADH + 3 H(+) [RHEA:20641]

Pathway: L-histidine biosynthesis (amino-acid biosynthesis) in Salipiger marinus.
